O-Antigen repeat unit biosynthesis - Gordonia otitidis
KEGG pathway goi00542
Organism: Gordonia otitidis (Prokaryotes > Bacteria > Actinomycetota > Gordonia)
Genes are placed on KEGG's reference pathway by orthology. The organism may not use every step.
Class: Metabolism > Glycan biosynthesis and metabolism

## Genes
* LK459_01130: undecaprenyl/decaprenyl-phosphate alpha-N-acetylglucosaminyl 1-phosphate transferase [K02851; EC 2.7.8.33, 2.7.8.35]
